Organism: Pontibacter akesuensis. Proteins placed by automatic annotation (unreviewed entries).

Sub-pathway: 5-aminolevulinate from L-glutamyl-tRNA(Glu)
Step 1 of 2: glutamyl-tRNA reductase (EC 1.2.1.70). Genes: hemA (SAMN04487941_0957, A0A1I7GEL3), hemA (SAMN04487941_1718, A0A1I7HW47)
  (S)-4-amino-5-oxopentanoate + tRNA(Glu) + NADP(+) = L-glutamyl-tRNA(Glu) + NADPH + H(+) [RHEA:12344]
Step 2 of 2: glutamate-1-semialdehyde 2,1-aminomutase (EC 5.4.3.8). Genes: hemL (SAMN04487941_0319, A0A1I7FMD1)
  (S)-4-amino-5-oxopentanoate = 5-aminolevulinate [RHEA:14265]

Sub-pathway: coproporphyrinogen-III from 5-aminolevulinate
Step 1 of 4: porphobilinogen synthase (EC 4.2.1.24). Genes: SAMN04487941_1626 (A0A1I7HRR7)
  2 5-aminolevulinate = porphobilinogen + 2 H2O + H(+) [RHEA:24064]
Step 4 of 4: uroporphyrinogen decarboxylase (EC 4.1.1.37). Genes: hemE (SAMN04487941_1566, A0A1I7H6Y2)
  uroporphyrinogen III + 4 H(+) = coproporphyrinogen III + 4 CO2 [RHEA:19865]

Sub-pathway: protoporphyrinogen-IX from coproporphyrinogen-III (AdoMet route)
Step 1 of 1: coproporphyrinogen dehydrogenase (EC 1.3.98.3). Genes: SAMN04487941_0998 (A0A1I7GGN4)
  coproporphyrinogen III + 2 S-adenosyl-L-methionine = protoporphyrinogen IX + 2 5'-deoxyadenosine + 2 L-methionine + 2 CO2 [RHEA:15425]

Sub-pathway: protoporphyrin-IX from protoporphyrinogen-IX
Step 1 of 1. Genes: SAMN04487941_0023 (A0A1I7KW68)
  protoporphyrinogen IX + 3 A = protoporphyrin IX + 3 AH2 [RHEA:62000]

Pathway: protoporphyrin-IX biosynthesis (porphyrin-containing compound metabolism) in Pontibacter akesuensis.
